Exchange and demand reactions in unclassified Prevotella (metagenomic species pangenome msp_0997)
Subsystem of Gut microbiome atlas model msp_0997, a genome-scale metabolic model of unclassified Prevotella (metagenomic species pangenome msp_0997). It holds 133 reactions.

Boundary reactions, boundary, both ways: Cl-; Cu2+; Mg; Ca2+; H2O; Fe2+; fe3; L-Alanine; L-Arginine; L-Asparagine; L-Aspartate; L-Cysteine; L-Glutamate; L-Glutamine; L-Histidine; L-Isoleucine; L-Leucine; L-Lysine; L-Methionine; L-Phenylalanine; L-Threonine; L-Tryptophan; L-Tyrosine; L-Valine; Glycine; L-Proline; Mn2+; Co2+; Folate; H+; Zn2+; L-Serine.
Boundary reactions, boundary, enters the system: Sulfate; Phosphate; D-Glucose; Adenosine; AMP; Deoxyadenosine; Deoxycytidine; D-Ribose; Heme; HYXN; Inosine; LACT; L-Arabinose; Maltose; Niacin; Pyridoxal; Riboflavin; Sucrose; Thyminose; Uracil; Uridine; Nitrate; PAN; D-Fructose; D-Mannose; L-Rhamnose; beta D-Galactose; Starch; Melibiose.
Boundary reactions, boundary, leaves the system: NH3; Biomass; D-Lactate; Ethanol; Formate; Propionate; CO2; Acetate; Succinate; (S,S)-2,3-Butanediol; H2S; Acetaldehyde; Choline; Acetoacetate; Formaldehyde; Fumarate; indol; Isovaleric acid.
Boundary reactions, boundary, closed by default: Nitrite; O2; Amylotriose; BIOT; Cytidine; Cytosine; D-Alanine; Deoxyguanosine; Deoxyinosine; Deoxyuridine; D-Serine; Glycerol; GSH; Guanine; Homocysteine; L-Inositol; Ornithine; PPi; XAN; (R)-3-Hydroxybutanoate; 5'-Deoxyadenosine; Citrate; Cys-Gly; Dulcose; Glycolaldehyde; Maltohexaose; Methanol; N-Acetyl-D-glucosamine; PM; Putrescine; Sorbitol; Spermidine; Thiamin; TRHL; Oxidized glutathione; Adenine; Nicotinamide; D-Glutamate; N-Acetyl-D-mannosamine; Siroheme; Menaquinone 7; 2-Demethylmenaquinone 8; Menaquinone 8; Ubiquinone-8; ABEE; Neu5Ac; Nicotinamide ribonucleotide; 1,2-Diacyl-sn-glycerol dioctadecanoyl; L-Fucose; Arabinan; Amylose; Melitose; H2O2; Sulfite.